Protein modification > acetylation > N-terminal acetylase (NAA60)
Gossypium hirsutum, MapMan bin assignment (PLAZA 5.0)

Identifier: 18.2.7
Parent bin: Protein modification > acetylation

Genes assigned to this bin (3):
- Gohir.A08G221666
- Gohir.D08G241600
- Gohir.D13G099300
